Organism: Homo sapiens

Components:
- SYCE3 (Synaptonemal complex central element protein 3, UniProt A1L190)
- CAMSAP2 (Calmodulin-regulated spectrin-associated protein 2, UniProt Q08AD1)
- KIFC3 (Kinesin-like protein KIFC3, UniProt Q9BVG8)

hu.MAP: huMAP3_01458.1
Evidence: machine learning method evidence used in automatic assertion (ECO:0008004)

Complex: Predicted complex CAMSAP2-KIFC3-SYCE3
Complex Portal accession: CPX-17752